NAD(+) biosynthesis in Bartonella australis AUST/NH1

Class: Cofactor biosynthesis. Proteins placed by automatic annotation (unreviewed entries).

Sub-pathway: nicotinate D-ribonucleotide from nicotinate
Step 1 of 1: nicotinate phosphoribosyltransferase (EC 6.3.4.21). Genes: pncB (BAnh1_00950, M1NRP6)
  5-phospho-alpha-D-ribose 1-diphosphate + nicotinate + ATP + H2O = nicotinate beta-D-ribonucleotide + ADP + phosphate + diphosphate [RHEA:36163]

Sub-pathway: deamido-NAD(+) from nicotinate D-ribonucleotide
Step 1 of 1: nicotinate-nucleotide adenylyltransferase (EC 2.7.7.18). Genes: nadD (BAnh1_02870, M1P2W7)
  nicotinate beta-D-ribonucleotide + ATP + H(+) = deamido-NAD(+) + diphosphate [RHEA:22860]

Sub-pathway: NAD(+) from deamido-NAD(+) (L-Gln route)
Step 1 of 1: NAD(+) synthase (glutamine-hydrolyzing) (EC 6.3.5.1). Genes: nadE (BAnh1_05640, M1NSZ0)
  deamido-NAD(+) + L-glutamine + ATP + H2O = L-glutamate + AMP + diphosphate + NAD(+) + H(+) [RHEA:24384]
